Organism: Lipingzhangella halophila. Proteins placed by automatic annotation (unreviewed entries).

Sub-pathway: AMP from ADP
Step 1 of 1: adenylate kinase (EC 2.7.4.3). Genes: adk (F4561_000204, A0A7W7W150)
  AMP + ATP = 2 ADP [RHEA:12973]

Sub-pathway: AMP from adenine
Step 1 of 1: adenine phosphoribosyltransferase (EC 2.4.2.7). Genes: apt (F4561_003341, A0A7W7W386)
  AMP + diphosphate = 5-phospho-alpha-D-ribose 1-diphosphate + adenine [RHEA:16609]

Pathway: AMP biosynthesis via salvage pathway (purine metabolism) in Lipingzhangella halophila.
